Pyrimidine metabolism - Mycoplasma haemofelis Langford 1
KEGG pathway mha00240
Organism: Mycoplasma haemofelis Langford 1 (Prokaryotes > Bacteria > Mycoplasmatota > Mycoplasma)
The steps and any description are KEGG's general ones. This genome's genes are matched to them by orthology.
Only part of this genome's gene assignments is listed here.
Class: Metabolism > Nucleotide metabolism

## Pyrimidine ribonucleotide biosynthesis, UMP => UDP/UTP,CDP/CTP (module M00052, partly present)
(1) UMP <=> UDP. ATP + UMP <=> ADP + UDP (R00158, EC 2.7.4.22). Catalysed by uridylate kinase: pyrH (HF1_01320).
(2) UDP <=> UTP. Reaction R00156.
(3) UTP => CTP. ATP + UTP + Ammonia <=> ADP + Orthophosphate + CTP (R00571, EC 6.3.4.2). Catalysed by CTP synthase: pyrG (HF1_14230). Alternatively: ATP + UTP + L-Glutamine + H2O <=> ADP + Orthophosphate + CTP + L-Glutamate (R00573, EC 6.3.4.2). Catalysed by CTP synthase: pyrG.
(4) CTP <=> CDP. Reaction R00570.

## Further reactions
* UDP => dUDP. dUDP + Thioredoxin disulfide + H2O <=> Thioredoxin + UDP (R02018, EC 1.17.4.1). Catalysed by ribonucleoside-diphosphate reductase alpha chain: nrdE (HF1_00800); ribonucleoside-diphosphate reductase beta chain: nrdF (HF1_00780).
* dTMP => dTDP. ATP + dTMP <=> ADP + dTDP (R02094, EC 2.7.4.9). Catalysed by dTMP kinase: tmk (HF1_00270).
* Uracil => UMP. UMP + Diphosphate <=> Uracil + 5-Phospho-alpha-D-ribose 1-diphosphate (R00966, EC 2.4.2.9). Catalysed by uracil phosphoribosyltransferase: upp (HF1_15340).
* dUMP => dUDP. ATP + dUMP <=> ADP + dUDP (R02098, EC 2.7.4.9). Catalysed by dTMP kinase: tmk.
* Deoxyuridine => dUMP. ATP + Deoxyuridine <=> ADP + dUMP (R02099, EC 2.7.1.21). Catalysed by thymidine kinase: tdk (HF1_15280).
* Thymidine => dTMP. ATP + Thymidine <=> ADP + dTMP (R01567, EC 2.7.1.21). Catalysed by thymidine kinase: tdk.
* CMP <=> CDP. ATP + CMP <=> ADP + CDP (R00512, EC 2.7.4.25). Catalysed by CMP/dCMP kinase: cmk (HF1_00560).
* CDP => dCDP. dCDP + Thioredoxin disulfide + H2O <=> Thioredoxin + CDP (R02024, EC 1.17.4.1). Catalysed by ribonucleoside-diphosphate reductase alpha chain: nrdE; ribonucleoside-diphosphate reductase beta chain: nrdF.
* dCMP <=> dCDP. ATP + dCMP <=> ADP + dCDP (R01665, EC 2.7.4.25). Catalysed by CMP/dCMP kinase: cmk.
* 2',3'-Cyclic UMP => 3'-UMP. 2',3'-Cyclic UMP + H2O <=> 3'-UMP (R03538, EC 3.1.4.16). Catalysed by 2',3'-cyclic-nucleotide 2'-phosphodiesterase: ymdB (HF1_00670).
* 2',3'-Cyclic CMP => 3'-CMP. 2',3'-Cyclic CMP + H2O <=> 3'-CMP (R03929, EC 3.1.4.16). Catalysed by 2',3'-cyclic-nucleotide 2'-phosphodiesterase: ymdB.
